Pathway: One carbon pool by folate - Ostrinia furnacalis (Asian corn borer)
KEGG pathway ofu00670
Organism: Ostrinia furnacalis (Asian corn borer) (Eukaryotes > Animals > Insects > Lepidoptera)
Genes are placed on KEGG's reference pathway by orthology. The organism may not use every step.
Class: Metabolism > Metabolism of cofactors and vitamins

C1-unit interconversion, eukaryotes (module M00141, complete in this genome):
1) Tetrahydrofolate <=> 5,10-Methylenetetrahydrofolate. 5,10-Methylenetetrahydrofolate + Glycine + H2O <=> Tetrahydrofolate + L-Serine (R00945, EC 2.1.2.1). Catalysed by glycine hydroxymethyltransferase: Shmt (114365580).
2) 5,10-Methylenetetrahydrofolate <=> 5,10-Methenyltetrahydrofolate. 5,10-Methylenetetrahydrofolate + NADP+ <=> 5,10-Methenyltetrahydrofolate + NADPH (R01220, EC 1.5.1.5). Catalysed by methylenetetrahydrofolate dehydrogenase (NADP+) / methenyltetrahydrofolate cyclohydrolase / formyltetrahydrofolate synthetase: pug (114356940). Alternatively: 5,10-Methylenetetrahydrofolate + NAD+ <=> 5,10-Methenyltetrahydrofolate + NADH (R01218, EC 1.5.1.15). Catalysed by methylenetetrahydrofolate dehydrogenase(NAD+) / 5,10-methenyltetrahydrofolate cyclohydrolase: Nmdmc (114349698).
3) 5,10-Methenyltetrahydrofolate <=> 10-Formyltetrahydrofolate. 5,10-Methenyltetrahydrofolate + H2O <=> 10-Formyltetrahydrofolate + H+ (R01655, EC 3.5.4.9). Catalysed by methylenetetrahydrofolate dehydrogenase (NADP+) / methenyltetrahydrofolate cyclohydrolase / formyltetrahydrofolate synthetase: pug; methylenetetrahydrofolate dehydrogenase(NAD+) / 5,10-methenyltetrahydrofolate cyclohydrolase: Nmdmc.
4) 10-Formyltetrahydrofolate <=> Tetrahydrofolate. Tetrahydrofolate + Formate + ATP <=> ADP + Orthophosphate + 10-Formyltetrahydrofolate (R00943, EC 6.3.4.3). Catalysed by methylenetetrahydrofolate dehydrogenase (NADP+) / methenyltetrahydrofolate cyclohydrolase / formyltetrahydrofolate synthetase: pug.

Methionine degradation (module M00035, complete in this genome):
1) L-Methionine => S-Adenosyl-L-methionine. Orthophosphate + Diphosphate + S-Adenosyl-L-methionine <=> ATP + L-Methionine + H2O (R00177, EC 2.5.1.6). Catalysed by S-adenosylmethionine synthetase: Sam-S (114357084).
2) S-Adenosyl-L-methionine => S-Adenosyl-L-homocysteine. S-Adenosyl-L-methionine + DNA cytosine <=> S-Adenosyl-L-homocysteine + 5-Methylcytosine in DNA (R04858, EC 2.1.1.37). Catalysed by DNA (cytosine-5)-methyltransferase 1: Dnmt1 (114362363).
3) S-Adenosyl-L-homocysteine => L-Homocysteine. S-Adenosyl-L-homocysteine + H2O <=> Adenosine + L-Homocysteine (R00192, EC 3.13.2.1). Catalysed by adenosylhomocysteinase: Ahcy (114354506).
4) L-Serine + L-Homocysteine => L-Cystathionine. L-Serine + L-Homocysteine <=> L-Cystathionine + H2O (R01290, EC 4.2.1.22). Catalysed by cystathionine beta-synthase: 114351865, 114351903.

Further reactions:
* Sarcosine => Glycine. Sarcosine + Tetrahydrofolate + Electron-transferring flavoprotein <=> Glycine + 5,10-Methylenetetrahydrofolate + Reduced electron-transferring flavoprotein (R00611, EC 1.5.8.3). Catalysed by sarcosine dehydrogenase: Sardh (114360011).
* L-Cystathionine => L-Cysteine. L-Cystathionine + H2O <=> L-Cysteine + Ammonia + 2-Oxobutanoate (R01001, EC 4.4.1.1). Catalysed by cystathionine gamma-lyase: Cth (114351744).
* Betaine aldehyde => Betaine. Betaine aldehyde + NAD+ + H2O <=> Betaine + NADH + 2 H+ (R02565, EC 1.2.1.8). Catalysed by aldehyde dehydrogenase family 7 member A1: Aldh7A1 (114356373).
* Betaine aldehyde => Betaine. Betaine aldehyde + NADP+ + H2O <=> Betaine + NADPH + 2 H+ (R02566, EC 1.2.1.8). Catalysed by aldehyde dehydrogenase family 7 member A1: Aldh7A1.
* Tetrahydrofolate <=> 5,10-Methylenetetrahydrofolate. [Protein]-S8-aminomethyldihydrolipoyllysine + Tetrahydrofolate <=> Dihydrolipoylprotein + 5,10-Methylenetetrahydrofolate + Ammonia (R04125, EC 2.1.2.10). Catalysed by glycine cleavage system T protein (aminomethyltransferase): 114364606.
* 5,10-Methylenetetrahydrofolate <=> Dihydrofolate. dUMP + 5,10-Methylenetetrahydrofolate <=> Dihydrofolate + dTMP (R02101, EC 2.1.1.45). Catalysed by thymidylate synthase: Tyms (114355291).
* Dihydrofolate <=> Tetrahydrofolate. Tetrahydrofolate + NAD+ <=> Dihydrofolate + NADH + H+ (R00936, EC 1.5.1.3). Catalysed by dihydrofolate reductase: Dhfr (114357116).
* Dihydrofolate <=> Tetrahydrofolate. Tetrahydrofolate + NADP+ <=> Dihydrofolate + NADPH + H+ (R00939, EC 1.5.1.3). Catalysed by dihydrofolate reductase: Dhfr.
* 5,10-Methenyltetrahydrofolate => Folinic acid. Folinic acid <=> 5,10-Methenyltetrahydrofolate + H2O (R02300, EC 2.1.2.10). Catalysed by glycine cleavage system T protein (aminomethyltransferase): 114364606.
* Folinic acid => 5,10-Methenyltetrahydrofolate. ATP + Folinic acid + H+ <=> ADP + Orthophosphate + 5,10-Methenyltetrahydrofolate (R02301, EC 6.3.3.2). Catalysed by 5-formyltetrahydrofolate cyclo-ligase: Mthfs (114362675).
* 5,10-Methenyltetrahydrofolate => Tetrahydrofolate. 5'-Phosphoribosylglycinamide + 5,10-Methenyltetrahydrofolate + H2O <=> 5'-Phosphoribosyl-N-formylglycinamide + Tetrahydrofolate (R04326, EC 2.1.2.2). Catalysed by phosphoribosylamine--glycine ligase / phosphoribosylglycinamide formyltransferase / phosphoribosylformylglycinamidine cyclo-ligase: Gart (114351184).
* 10-Formyltetrahydrofolate => Tetrahydrofolate. 10-Formyltetrahydrofolate + NADP+ + H2O <=> Tetrahydrofolate + CO2 + NADPH + H+ (R00941, EC 1.5.1.6). Catalysed by formyltetrahydrofolate dehydrogenase: 114361881.
* 10-Formyltetrahydrofolate <=> Tetrahydrofolate. 10-Formyltetrahydrofolate + 5'-Phosphoribosylglycinamide <=> Tetrahydrofolate + 5'-Phosphoribosyl-N-formylglycinamide (R04325, EC 2.1.2.2). Catalysed by phosphoribosylamine--glycine ligase / phosphoribosylglycinamide formyltransferase / phosphoribosylformylglycinamidine cyclo-ligase: Gart.
* 10-Formyltetrahydrofolate <=> Tetrahydrofolate. 10-Formyltetrahydrofolate + 1-(5'-Phosphoribosyl)-5-amino-4-imidazolecarboxamide <=> Tetrahydrofolate + 1-(5'-Phosphoribosyl)-5-formamido-4-imidazolecarboxamide (R04560, EC 2.1.2.3). Catalysed by phosphoribosylaminoimidazolecarboxamide formyltransferase / IMP cyclohydrolase: 114364233.
* Glycine + S-Adenosyl-L-methionine => Sarcosine + S-Adenosyl-L-homocysteine. S-Adenosyl-L-methionine + Glycine <=> S-Adenosyl-L-homocysteine + Sarcosine (R00367, EC 2.1.1.20). Catalysed by glycine N-methyltransferase: 114356235.
* L-Homocysteine => L-Methionine. S-Methyl-L-methionine + L-Homocysteine <=> 2 L-Methionine (R11063, EC 2.1.1.10). Catalysed by homocysteine S-methyltransferase: 114354552, 114361762.
* Folate => Tetrahydrofolate. Tetrahydrofolate + 2 NAD+ <=> Folate + 2 NADH + 2 H+ (R00937, EC 1.5.1.3). Catalysed by dihydrofolate reductase: Dhfr.
* Folate => Tetrahydrofolate. Tetrahydrofolate + 2 NADP+ <=> Folate + 2 NADPH + 2 H+ (R00940, EC 1.5.1.3). Catalysed by dihydrofolate reductase: Dhfr.
* Folate <=> Dihydrofolate. Dihydrofolate + NAD+ <=> Folate + NADH + H+ (R02235, EC 1.5.1.3). Catalysed by dihydrofolate reductase: Dhfr.
* Folate <=> Dihydrofolate. Dihydrofolate + NADP+ <=> Folate + NADPH + H+ (R02236, EC 1.5.1.3). Catalysed by dihydrofolate reductase: Dhfr.

Other genes on the map:
* 114362894: glycine dehydrogenase (decarboxylating), mitochondrial isoform X1 [K00281; EC 1.4.4.2]
* DLDH (114360560): dihydrolipoyl dehydrogenase [K00382; EC 1.8.1.4]
* 114350197: uncharacterized protein LOC114350197 [K02437]
* 114352137: uncharacterized protein LOC114352137 [K02437]

Modules complete in this genome:
* Methionine degradation (M00035)
* C1-unit interconversion, eukaryotes (M00141)
* Cysteine biosynthesis, homocysteine + serine => cysteine (M00338)
* Glycine cleavage system (M00621)
